One subsystem of EMBL GEMs Sediminispirochaeta smaragdinae DSM 11293, a genome-scale metabolic model of Sediminispirochaeta smaragdinae DSM 11293: 114 reactions and 41 genes.
The model file names no subsystems; reactions are grouped by the subsystem or pathway that their identifiers have in BiGG, VMH, KEGG or MetaCyc, so a group may be only a fragment of its pathway.

reaction | equation | compartment | EC | gene rule | PMID
3-oxoacyl-[acyl-carrier-protein] reductase (n-C4:0) | Acetoacetyl-ACP + H+ + NADPH <-> (3R)-3-Hydroxyacyl-[acyl-carrier protein] + NADP+ | cytosol | 1.1.1.100 | WP_013254877.1 or WP_013256131.1 or WP_049784648.1 | -
3-hydroxyacyl-[acyl-carrier-protein] dehydratase (n-C4:0) | (3R)-3-Hydroxyacyl-[acyl-carrier protein] -> But-2-enoyl-[acyl-carrier protein] + H2O | cytosol | 4.2.1.58 | WP_013254879.1 | -
Enoyl-[acyl-carrier-protein] reductase (NADH) (n-C4:0) | But-2-enoyl-[acyl-carrier protein] + H+ + NADH -> Butyryl-ACP (n-C4:0ACP) + NAD+ | cytosol | 2.3.1.- | - | -
3-oxoacyl-[acyl-carrier-protein] synthase (n-C6:0) | Butyryl-ACP (n-C4:0ACP) + H+ + Malonyl-[acyl-carrier protein] -> 3-Oxohexanoyl-[acyl-carrier protein] + Acyl carrier protein + CO2 | cytosol | 2.3.1.86 | WP_013254875.1 or WP_013254878.1 | -
3-oxoacyl-[acyl-carrier-protein] reductase (n-C6:0) | 3-Oxohexanoyl-[acyl-carrier protein] + H+ + NADPH <-> (R)-3-Hydroxyhexanoyl-[acyl-carrier protein] + NADP+ | cytosol | 2.3.1.86 | WP_013254877.1 or WP_013256131.1 or WP_049784648.1 | -
3-hydroxyacyl-[acyl-carrier-protein] dehydratase (n-C6:0) | (R)-3-Hydroxyhexanoyl-[acyl-carrier protein] -> H2O + Trans-Hex-2-enoyl-[acyl-carrier protein] | cytosol | 4.2.1.59 | WP_013254879.1 | -
Enoyl-[acyl-carrier-protein] reductase (NADH) (n-C6:0) | H+ + NADH + Trans-Hex-2-enoyl-[acyl-carrier protein] -> Hexanoyl-ACP (n-C6:0ACP) + NAD+ | cytosol | 2.3.1.- | - | -
3-oxoacyl-[acyl-carrier-protein] synthase (n-C8:0) | H+ + Hexanoyl-ACP (n-C6:0ACP) + Malonyl-[acyl-carrier protein] -> 3-Oxooctanoyl-[acyl-carrier protein] + Acyl carrier protein + CO2 | cytosol | 2.3.1.86 | WP_013254875.1 or WP_013254878.1 | -
3-oxoacyl-[acyl-carrier-protein] reductase (n-C8:0) | 3-Oxooctanoyl-[acyl-carrier protein] + H+ + NADPH <-> (R)-3-Hydroxyoctanoyl-[acyl-carrier protein] + NADP+ | cytosol | 2.3.1.86 | WP_013254877.1 or WP_013256131.1 or WP_049784648.1 | -
3-hydroxyacyl-[acyl-carrier-protein] dehydratase (n-C8:0) | (R)-3-Hydroxyoctanoyl-[acyl-carrier protein] -> H2O + Trans-Oct-2-enoyl-[acyl-carrier protein] | cytosol | 4.2.1.59 | WP_013254879.1 | -
Enoyl-[acyl-carrier-protein] reductase (NADH) (n-C8:0) | H+ + NADH + Trans-Oct-2-enoyl-[acyl-carrier protein] -> NAD+ + Octanoyl-ACP (n-C8:0ACP) | cytosol | 2.3.1.- | - | -
3-oxoacyl-[acyl-carrier-protein] synthase (n-C10:0) | H+ + Malonyl-[acyl-carrier protein] + Octanoyl-ACP (n-C8:0ACP) -> 3-Oxodecanoyl-[acyl-carrier protein] + Acyl carrier protein + CO2 | cytosol | 2.3.1.86 | WP_013254875.1 or WP_013254878.1 | -
3-oxoacyl-[acyl-carrier-protein] reductase (n-C10:0) | 3-Oxodecanoyl-[acyl-carrier protein] + H+ + NADPH <-> (R)-3-Hydroxydecanoyl-[acyl-carrier protein] + NADP+ | cytosol | 2.3.1.86 | WP_013254877.1 or WP_013256131.1 or WP_049784648.1 | -
3-hydroxyacyl-[acyl-carrier-protein] dehydratase (n-C10:0) | (R)-3-Hydroxydecanoyl-[acyl-carrier protein] -> H2O + Trans-Dec-2-enoyl-[acyl-carrier protein] | cytosol | 4.2.1.59 | WP_013254879.1 | -
Trans-2-decenoyl-ACP isomerase | Trans-Dec-2-enoyl-[acyl-carrier protein] <-> Cis-dec-3-enoyl-[acyl-carrier protein] (n-C10:1) | cytosol | - | WP_013254879.1 | -
3-oxoacyl-[acyl-carrier-protein] synthase (n-C12:1) | Cis-dec-3-enoyl-[acyl-carrier protein] (n-C10:1) + H+ + Malonyl-[acyl-carrier protein] -> 3-oxo-cis-dodec-5-enoyl-[acyl-carrier protein] + Acyl carrier protein + CO2 | cytosol | 2.3.1.41 | WP_013254875.1 or WP_013254878.1 | -
3-oxoacyl-[acyl-carrier-protein] reductase (n-C12:1) | 3-oxo-cis-dodec-5-enoyl-[acyl-carrier protein] + H+ + NADPH -> (R)-3-hydroxy-cis-dodec-5-enoyl-[acyl-carrier protein] + NADP+ | cytosol | 1.1.1.100 | WP_013254877.1 or WP_013256131.1 or WP_049784648.1 | -
3-hydroxyacyl-[acyl-carrier-protein] dehydratase (n-C12:1) | (R)-3-hydroxy-cis-dodec-5-enoyl-[acyl-carrier protein] -> H2O + Trans-3-cis-5-dodecenoyl-[acyl-carrier protein] | cytosol | 4.2.1.61 | WP_013254879.1 | -
Enoyl-[acyl-carrier-protein] reductase (NADH) (n-C12:1) | H+ + NADH + Trans-3-cis-5-dodecenoyl-[acyl-carrier protein] -> Cis-dodec-5-enoyl-[acyl-carrier protein] (n-C12:1) + NAD+ | cytosol | 1.3.1.9 | - | -
3-oxoacyl-[acyl-carrier-protein] synthase (n-C14:1) | Cis-dodec-5-enoyl-[acyl-carrier protein] (n-C12:1) + H+ + Malonyl-[acyl-carrier protein] -> 3-oxo-cis-myristol-7-eoyl-[acyl-carrier protein] + Acyl carrier protein + CO2 | cytosol | 2.3.1.41 | WP_013254875.1 or WP_013254878.1 | -
3-oxoacyl-[acyl-carrier-protein] reductase (n-C14:1) | 3-oxo-cis-myristol-7-eoyl-[acyl-carrier protein] + H+ + NADPH -> (R)-3-hydroxy-cis-myristol-7-eoyl-[acyl-carrier protein] + NADP+ | cytosol | 1.1.1.100 | WP_013254877.1 or WP_013256131.1 or WP_049784648.1 | -
3-hydroxyacyl-[acyl-carrier-protein] dehydratase (n-C14:1) | (R)-3-hydroxy-cis-myristol-7-eoyl-[acyl-carrier protein] -> H2O + Trans-3-cis-7-myristoleoyl-[acyl-carrier protein] | cytosol | 4.2.1.61 | WP_013254879.1 | -
Enoyl-[acyl-carrier-protein] reductase (NADH) (n-C14:1) | H+ + NADH + Trans-3-cis-7-myristoleoyl-[acyl-carrier protein] -> NAD+ + Cis-tetradec-7-enoyl-[acyl-carrier protein] (n-C14:1) | cytosol | 1.3.1.9 | - | -
3-oxoacyl-[acyl-carrier-protein] synthase (n-C16:1) | H+ + Malonyl-[acyl-carrier protein] + Cis-tetradec-7-enoyl-[acyl-carrier protein] (n-C14:1) -> 3-oxo-cis-palm-9-eoyl-[acyl-carrier protein] + Acyl carrier protein + CO2 | cytosol | 2.3.1.41 | WP_013254875.1 or WP_013254878.1 | -
3-oxoacyl-[acyl-carrier-protein] reductase (n-C16:1) | 3-oxo-cis-palm-9-eoyl-[acyl-carrier protein] + H+ + NADPH -> (R)-3-hydroxy-cis-palm-9-eoyl-[acyl-carrier protein] + NADP+ | cytosol | 1.1.1.100 | WP_013254877.1 or WP_013256131.1 or WP_049784648.1 | -
3-hydroxyacyl-[acyl-carrier-protein] dehydratase (n-C16:1) | (R)-3-hydroxy-cis-palm-9-eoyl-[acyl-carrier protein] -> H2O + Trans-3-cis-9-palmitoleoyl-[acyl-carrier protein] | cytosol | 4.2.1.61 | WP_013254879.1 | -
Enoyl-[acyl-carrier-protein] reductase (NADH) (n-C16:1) | H+ + NADH + Trans-3-cis-9-palmitoleoyl-[acyl-carrier protein] -> Cis-hexadec-9-enoyl-[acyl-carrier protein] (n-C16:1) + NAD+ | cytosol | 1.3.1.9 | - | -
3-oxoacyl-[acyl-carrier-protein] synthase (n-C18:1) | H+ + Cis-hexadec-9-enoyl-[acyl-carrier protein] (n-C16:1) + Malonyl-[acyl-carrier protein] -> 3-oxo-cis-vacc-11-enoyl-[acyl-carrier protein] + Acyl carrier protein + CO2 | cytosol | 2.3.1.179 | WP_013254875.1 or WP_013254878.1 | -
3-oxoacyl-[acyl-carrier-protein] reductase (n-C18:1) | 3-oxo-cis-vacc-11-enoyl-[acyl-carrier protein] + H+ + NADPH -> (R)-3-hydroxy-cis-vacc-11-enoyl-[acyl-carrier protein] + NADP+ | cytosol | 1.1.1.100 | WP_013254877.1 or WP_013256131.1 or WP_049784648.1 | -
3-hydroxyacyl-[acyl-carrier-protein] dehydratase (n-C18:1) | (R)-3-hydroxy-cis-vacc-11-enoyl-[acyl-carrier protein] -> H2O + Trans-3-cis-11-vacceoyl-[acyl-carrier protein] | cytosol | 4.2.1.61 | WP_013254879.1 | -
Enoyl-[acyl-carrier-protein] reductase (NADPH) (n-C18:1) | H+ + NADPH + Trans-3-cis-11-vacceoyl-[acyl-carrier protein] -> NADP+ + Cis-octadec-11-enoyl-[acyl-carrier protein] (n-C18:1) | cytosol | 1.3.1.10 | - | -
Acyl-[acyl-carrier-protein] synthetase (n-C14:0) | Acyl carrier protein + ATP + Tetradecanoate (n-C14:0) -> AMP + Myristoyl-ACP (n-C14:0ACP) + Diphosphate | cytosol | 6.2.1.20 | WP_013252950.1 or WP_013254845.1 or (WP_013252950.1 and WP_013254478.1) | -
3-oxoacyl-[acyl-carrier-protein] synthase (n-C16:0) | H+ + Malonyl-[acyl-carrier protein] + Myristoyl-ACP (n-C14:0ACP) -> 3-Oxohexadecanoyl-[acyl-carrier protein] + Acyl carrier protein + CO2 | cytosol | 2.3.1.86 | WP_013254875.1 or WP_013254878.1 | -
3-oxoacyl-[acyl-carrier-protein] reductase (n-C16:0) | 3-Oxohexadecanoyl-[acyl-carrier protein] + H+ + NADPH <-> R-3-hydroxypalmitoyl-[acyl-carrier protein] + NADP+ | cytosol | 2.3.1.86 | WP_013254877.1 or WP_013256131.1 or WP_049784648.1 | -
3-hydroxyacyl-[acyl-carrier-protein] dehydratase (n-C16:0) | R-3-hydroxypalmitoyl-[acyl-carrier protein] -> H2O + Trans-Hexadec-2-enoyl-[acyl-carrier protein] | cytosol | 4.2.1.59 | WP_013254879.1 | -
Enoyl-[acyl-carrier-protein] reductase (NADPH) (n-C16:0) | H+ + NADPH + Trans-Hexadec-2-enoyl-[acyl-carrier protein] -> NADP+ + Palmitoyl-ACP (n-C16:0ACP) | cytosol | 1.3.1.10 | - | -
3-oxoacyl-[acyl-carrier-protein] synthase (n-C18:0) | H+ + Malonyl-[acyl-carrier protein] + Palmitoyl-ACP (n-C16:0ACP) -> 3-Oxooctadecanoyl-[acyl-carrier protein] + Acyl carrier protein + CO2 | cytosol | 2.3.1.41 | WP_013254875.1 or WP_013254878.1 | -
3-oxoacyl-[acyl-carrier-protein] reductase (n-C18:0) | 3-Oxooctadecanoyl-[acyl-carrier protein] + H+ + NADPH <-> (R)-3-Hydroxyoctadecanoyl-[acyl-carrier protein] + NADP+ | cytosol | 1.1.1.100 | WP_013254877.1 or WP_013256131.1 or WP_049784648.1 | -
3-hydroxyacyl-[acyl-carrier-protein] dehydratase (n-C18:0) | (R)-3-Hydroxyoctadecanoyl-[acyl-carrier protein] -> H2O + Trans-octadec-2-enoyl-[acyl-carrier protein] | cytosol | 4.2.1.61 | WP_013254879.1 | -
Enoyl-[acyl-carrier-protein] reductase (NADH) (n-C18:0) | H+ + NADH + Trans-octadec-2-enoyl-[acyl-carrier protein] -> NAD+ + Octadecanoyl-ACP (n-C18:0ACP) | cytosol | 1.3.1.9 | - | -
Acyl-[acyl-carrier-protein] synthetase  (n-C14:1) | Acyl carrier protein + ATP + Tetradecenoate (n-C14:1) -> AMP + Diphosphate + Cis-tetradec-7-enoyl-[acyl-carrier protein] (n-C14:1) | cytosol | 6.2.1.20 | WP_013252950.1 or WP_013254845.1 or (WP_013252950.1 and WP_013254478.1) | -
Acyl-[acyl-carrier-protein] synthetase  (n-C16:0) | Acyl carrier protein + ATP + Hexadecanoate (n-C16:0) -> AMP + Palmitoyl-ACP (n-C16:0ACP) + Diphosphate | cytosol | 6.2.1.20 | WP_013252950.1 or WP_013254845.1 or (WP_013252950.1 and WP_013254478.1) | -
Acyl-[acyl-carrier-protein] synthetase  (n-C16:1) | Acyl carrier protein + ATP + Hexadecenoate (n-C16:1) -> AMP + Cis-hexadec-9-enoyl-[acyl-carrier protein] (n-C16:1) + Diphosphate | cytosol | - | WP_013252950.1 or WP_013254845.1 or (WP_013252950.1 and WP_013254478.1) | -
Acyl-[acyl-carrier-protein] synthetase  (n-C18:1) | Acyl carrier protein + ATP + Octadecenoate (n-C18:1) -> AMP + Cis-octadec-11-enoyl-[acyl-carrier protein] (n-C18:1) + Diphosphate | cytosol | - | WP_013252950.1 or WP_013254845.1 or (WP_013252950.1 and WP_013254478.1) | -
Acyl-[acyl-carrier-protein] synthetase  (n-C18:0) | Acyl carrier protein + ATP + Octadecanoate (n-C18:0) -> AMP + Octadecanoyl-ACP (n-C18:0ACP) + Diphosphate | cytosol | 6.2.1.20 | WP_013254845.1 or (WP_013252950.1 and WP_013254478.1) | -
Acyl-[acyl-carrier-protein] synthetase  (n-C12:0) | Acyl carrier protein + ATP + Dodecanoate (n-C12:0) -> AMP + Dodecanoyl-ACP (n-C12:0ACP) + Diphosphate | cytosol | 6.2.1. | WP_013254845.1 or (WP_013252950.1 and WP_013254478.1) | -
3-oxoacyl-[acyl-carrier-protein] synthase (n-C14:0) | Dodecanoyl-ACP (n-C12:0ACP) + H+ + Malonyl-[acyl-carrier protein] -> 3-Oxotetradecanoyl-[acyl-carrier protein] + Acyl carrier protein + CO2 | cytosol | 2.3.1.86 | WP_013254875.1 or WP_013254878.1 | -
3-oxoacyl-[acyl-carrier-protein] reductase (n-C14:0) | 3-Oxotetradecanoyl-[acyl-carrier protein] + H+ + NADPH <-> (R)-3-Hydroxytetradecanoyl-[acyl-carrier protein] + NADP+ | cytosol | 2.3.1.86 | WP_013254877.1 or WP_013256131.1 or WP_049784648.1 | -
3-hydroxyacyl-[acyl-carrier-protein] dehydratase (n-C14:0) | (R)-3-Hydroxytetradecanoyl-[acyl-carrier protein] -> H2O + Trans-Tetradec-2-enoyl-[acyl-carrier protein] | cytosol | 4.2.1.59 | WP_013254879.1 | -
Enoyl-[acyl-carrier-protein] reductase (NADH) (n-C14:0) | H+ + NADH + Trans-Tetradec-2-enoyl-[acyl-carrier protein] -> Myristoyl-ACP (n-C14:0ACP) + NAD+ | cytosol | 2.3.1.- | - | -
Acyl-[acyl-carrier-protein] synthetase  (n-C10:0) | Acyl carrier protein + ATP + Decanoate (n-C10:0) -> AMP + Decanoyl-ACP (n-C10:0ACP) + Diphosphate | cytosol | 6.2.1.20 | WP_013254845.1 or (WP_013252950.1 and WP_013254478.1) | -
3-oxoacyl-[acyl-carrier-protein] synthase (n-C12:0) | Decanoyl-ACP (n-C10:0ACP) + H+ + Malonyl-[acyl-carrier protein] -> 3-Oxododecanoyl-[acyl-carrier protein] + Acyl carrier protein + CO2 | cytosol | 2.3.1.86 | WP_013254875.1 or WP_013254878.1 | -
3-oxoacyl-[acyl-carrier-protein] reductase (n-C12:0) | 3-Oxododecanoyl-[acyl-carrier protein] + H+ + NADPH <-> (R)-3-Hydroxydodecanoyl-[acyl-carrier protein] + NADP+ | cytosol | 2.3.1.86 | WP_013254877.1 or WP_013256131.1 or WP_049784648.1 | -
3-hydroxyacyl-[acyl-carrier-protein] dehydratase (n-C12:0) | (R)-3-Hydroxydodecanoyl-[acyl-carrier protein] -> H2O + Trans-Dodec-2-enoyl-[acyl-carrier protein] | cytosol | 4.2.1.59 | WP_013254879.1 | -
Enoyl-[acyl-carrier-protein] reductase (NADPH) (n-C12:0) | H+ + NADPH + Trans-Dodec-2-enoyl-[acyl-carrier protein] -> Dodecanoyl-ACP (n-C12:0ACP) + NADP+ | cytosol | 2.3.1.86 | - | -
Acyl-[acyl-carrier-protein] synthetase  (n-C8:0) | Acyl carrier protein + ATP + Octanoate (n-C8:0) -> AMP + Octanoyl-ACP (n-C8:0ACP) + Diphosphate | cytosol | 6.2.1. | WP_013254845.1 or (WP_013252950.1 and WP_013254478.1) | -
Fatty-acyl-ACP hydrolase | H2O + Octanoyl-ACP (n-C8:0ACP) -> Acyl carrier protein + H+ + Octanoate (n-C8:0) | cytosol | 3.1.2.21 | - | -
D-alanine-D-alanine ligase (reversible) | 2 D-Alanine + ATP <-> ADP + D-Alanyl-D-alanine + H+ + Phosphate | cytosol | 6.3.2.4 | WP_013255457.1 or WP_013255491.1 | -
UDP-N-acetylmuramoyl-L-alanyl-D-glutamyl-meso-2,6-diaminopimeloyl-D-alanyl-D-alanine synthetase | D-Alanyl-D-alanine + ATP + UDP-N-acetylmuramoyl-L-alanyl-D-gamma-glutamyl-meso-2,6-diaminopimelate -> ADP + H+ + Phosphate + UDP-N-acetylmuramoyl-L-alanyl-D-glutamyl-meso-2,6-diaminopimeloyl-D-alanyl-D-alanine | cytosol | 6.3.2.10 | WP_013254138.1 | -
Phospho-N-acetylmuramoyl-pentapeptide-transferase (meso-2,6-diaminopimelate) | Undecaprenyl phosphate + UDP-N-acetylmuramoyl-L-alanyl-D-glutamyl-meso-2,6-diaminopimeloyl-D-alanyl-D-alanine -> Undecaprenyl-diphospho-N-acetylmuramoyl-L-alanyl-D-glutamyl-meso-2,6-diaminopimeloyl-D-alanyl-D-alanine + UMP | cytosol | 2.7.8.13 | WP_013254139.1 | -
UDP-N-acetylglucosamine-N-acetylmuramyl-(pentapeptide)pyrophosphoryl-undecaprenol N-acetylglucosamine transferase | UDP-N-acetyl-D-glucosamine + Undecaprenyl-diphospho-N-acetylmuramoyl-L-alanyl-D-glutamyl-meso-2,6-diaminopimeloyl-D-alanyl-D-alanine -> H+ + Undecaprenyl-diphospho-N-acetylmuramoyl-(N-acetylglucosamine)-L-ala-D-glu-meso-2,6-diaminopimeloyl-D-ala-D-ala + UDP | cytosol | 2.4.1.227 | WP_013254296.1 | -
Ethanolamine ammonia-lyase | Ethanolamine -> Acetaldehyde + Ammonium | cytosol | 4.3.1.7 | - | -
Fatty-acid-CoA ligase (decanoate transport via vectoral Co-A coupling) | ATP [cytosol] + CoA [cytosol] + Decanoate (n-C10:0) [periplasm] + H+ [periplasm] -> AMP [cytosol] + Decanoyl-CoA (n-C10:0CoA) [cytosol] + H+ [cytosol] + Diphosphate [cytosol] | several | - | WP_013254845.1 | -
Fatty-acid-CoA thioesterase (decanoate) | Decanoyl-CoA (n-C10:0CoA) + H2O -> CoA + Decanoate (n-C10:0) + H+ | cytosol | 3.1.2.2 | - | -
Fatty-acid-CoA ligase (dodecanoate transport via vectoral Co-A coupling) | ATP [cytosol] + CoA [cytosol] + Dodecanoate (n-C12:0) [periplasm] + H+ [periplasm] -> AMP [cytosol] + Dodecanoyl-CoA (n-C12:0CoA) [cytosol] + H+ [cytosol] + Diphosphate [cytosol] | several | - | WP_013254845.1 | -
Fatty-acid-CoA thioesterase (dodecanoate) | Dodecanoyl-CoA (n-C12:0CoA) + H2O -> CoA + Dodecanoate (n-C12:0) + H+ | cytosol | 3.1.2.2 | - | -
Fatty-acid-CoA ligase (tetradecanoate transport via vectoral Co-A coupling) | ATP [cytosol] + CoA [cytosol] + H+ [periplasm] + Tetradecanoate (n-C14:0) [periplasm] -> AMP [cytosol] + H+ [cytosol] + Diphosphate [cytosol] + Tetradecanoyl-CoA (n-C14:0CoA) [cytosol] | several | - | WP_013254845.1 | -
Fatty-acid-CoA ligase (tetradecenoate transport via vectoral Co-A coupling) | ATP [cytosol] + CoA [cytosol] + H+ [periplasm] + Tetradecenoate (n-C14:1) [periplasm] -> AMP [cytosol] + H+ [cytosol] + Diphosphate [cytosol] + Tetradecenoyl-CoA (n-C14:1CoA) [cytosol] | several | - | WP_013254845.1 | -
Fatty-acid-CoA thioesterase (tetradecenoate) | H2O + Tetradecenoyl-CoA (n-C14:1CoA) -> CoA + H+ + Tetradecenoate (n-C14:1) | cytosol | - | - | -
Fatty-acid-CoA ligase (hexadecanoate transport via vectoral Co-A coupling) | ATP [cytosol] + CoA [cytosol] + H+ [periplasm] + Hexadecanoate (n-C16:0) [periplasm] -> AMP [cytosol] + H+ [cytosol] + Palmitoyl-CoA (n-C16:0CoA) [cytosol] + Diphosphate [cytosol] | several | - | WP_013254845.1 | -
Fatty-acid-CoA thioesterase (hexadecanoate) | H2O + Palmitoyl-CoA (n-C16:0CoA) -> CoA + H+ + Hexadecanoate (n-C16:0) | cytosol | 3.1.2.22 | - | -
Fatty-acid-CoA ligase (hexadecenoate transport via vectoral Co-A coupling) | ATP [cytosol] + CoA [cytosol] + H+ [periplasm] + Hexadecenoate (n-C16:1) [periplasm] -> AMP [cytosol] + H+ [cytosol] + Hexadecenoyl-CoA (n-C16:1CoA) [cytosol] + Diphosphate [cytosol] | several | - | WP_013254845.1 | -
Fatty-acid-CoA thioesterase (hexadecenoate) | H2O + Hexadecenoyl-CoA (n-C16:1CoA) -> CoA + H+ + Hexadecenoate (n-C16:1) | cytosol | - | - | -
Fatty-acid-CoA ligase (octadecanoate transport via vectoral Co-A coupling) | ATP [cytosol] + CoA [cytosol] + H+ [periplasm] + Octadecanoate (n-C18:0) [periplasm] -> AMP [cytosol] + H+ [cytosol] + Diphosphate [cytosol] + Stearoyl-CoA (n-C18:0CoA) [cytosol] | several | - | WP_013254845.1 | -
Fatty-acid-CoA thioesterase (octadecanoate) | H2O + Stearoyl-CoA (n-C18:0CoA) -> CoA + H+ + Octadecanoate (n-C18:0) | cytosol | 3.1.2.2 | - | -
Fatty-acid-CoA ligase (octadecenoate transport via vectoral Co-A coupling) | ATP [cytosol] + CoA [cytosol] + H+ [periplasm] + Octadecenoate (n-C18:1) [periplasm] -> AMP [cytosol] + H+ [cytosol] + Octadecenoyl-CoA (n-C18:1CoA) [cytosol] + Diphosphate [cytosol] | several | - | WP_013254845.1 | -
Fatty-acid-CoA thioesterase (octadecenoate) | H2O + Octadecenoyl-CoA (n-C18:1CoA) -> CoA + H+ + Octadecenoate (n-C18:1) | cytosol | - | - | -
Fatty-acid-CoA ligase (hexanoate transport via vectoral Co-A coupling) | ATP [cytosol] + CoA [cytosol] + H+ [periplasm] + Hexanoate (n-C6:0) [periplasm] -> AMP [cytosol] + H+ [cytosol] + Hexanoyl-CoA (n-C6:0CoA) [cytosol] + Diphosphate [cytosol] | several | - | WP_013254845.1 | -
Fatty-acid-CoA ligase (octanoate transport via vectoral Co-A coupling) | ATP [cytosol] + CoA [cytosol] + H+ [periplasm] + Octanoate (n-C8:0) [periplasm] -> AMP [cytosol] + H+ [cytosol] + Octanoyl-CoA (n-C8:0CoA) [cytosol] + Diphosphate [cytosol] | several | - | WP_013254845.1 | -
Fatty-acid-CoA thioesterase (octanoate) | H2O + Octanoyl-CoA (n-C8:0CoA) -> CoA + H+ + Octanoate (n-C8:0) | cytosol | - | - | -
Glucosamine-1-phosphate N-acetyltransferase | Acetyl-CoA + D-Glucosamine 1-phosphate -> N-Acetyl-D-glucosamine 1-phosphate + CoA + H+ | cytosol | 2.3.1.157 | WP_013256757.1 | -
UDP-N-acetylglucosamine diphosphorylase | N-Acetyl-D-glucosamine 1-phosphate + H+ + UTP -> Diphosphate + UDP-N-acetyl-D-glucosamine | cytosol | 2.7.7.23 | WP_013256757.1 | -
UDP-N-acetylglucosamine 1-carboxyvinyltransferase | Phosphoenolpyruvate + UDP-N-acetyl-D-glucosamine -> Phosphate + UDP-N-acetyl-3-O-(1-carboxyvinyl)-D-glucosamine | cytosol | 2.5.1.7 | WP_013252768.1 | -
UDP-N-acetylenolpyruvoylglucosamine reductase | H+ + NADPH + UDP-N-acetyl-3-O-(1-carboxyvinyl)-D-glucosamine -> NADP+ + UDP-N-acetylmuramate | cytosol | 1.3.1.98 | WP_013254739.1 | -
UDP-N-acetylmuramoyl-L-alanine synthetase | L-Alanine + ATP + UDP-N-acetylmuramate -> ADP + H+ + Phosphate + UDP-N-acetylmuramoyl-L-alanine | cytosol | 6.3.2.8 | WP_041866299.1 | -
UDP-N-acetylmuramoyl-L-alanyl-D-glutamate synthetase | ATP + D-Glutamate + UDP-N-acetylmuramoyl-L-alanine -> ADP + H+ + Phosphate + UDP-N-acetylmuramoyl-L-alanyl-D-glutamate | cytosol | 6.3.2.9 | WP_041866108.1 | -
UDP-N-acetylmuramoyl-L-alanyl-D-glutamyl-meso-2,6-diaminopimelate synthetase | Meso-2,6-Diaminoheptanedioate + ATP + UDP-N-acetylmuramoyl-L-alanyl-D-glutamate -> ADP + H+ + Phosphate + UDP-N-acetylmuramoyl-L-alanyl-D-gamma-glutamyl-meso-2,6-diaminopimelate | cytosol | 6.3.2.13 | WP_013255455.1 | -
Alpha-D-glucose cytidylyltransferase | CTP + D-Glucose 1-phosphate + H+ <-> Diphosphate + CDP-glucose | cytosol | 2.7.7.33 | - | -
CDP glucose 4 6 dehydratase | CDP-glucose -> H2O + CDP-4-dehydro-6-deoxy-D-glucose | cytosol | 4.2.1.45 | - | -
CDP 4 dehydro 6 deoxyglucose reductase | H+ + NADH + CDP-4-dehydro-6-deoxy-D-glucose -> H2O + NAD+ + CDP-4-dehydro-3-6-dideoxy-D-glucose | cytosol | - | - | -
CDP abequose synthase | H+ + NADH + CDP-4-dehydro-3-6-dideoxy-D-glucose -> NAD+ + CDP-abequose | cytosol | - | - | -
Abequosyl transferase | CDP-abequose + Undecaprenyl diphosphate galactose-rhamnose-mannose -> CDP + H+ + Undecaprenyl diphosphate galactose-rhamnose-mannose-abequose | cytosol | - | - | -
O-antigen Acetyl-Transferase | Acetyl-CoA + Undecaprenyl diphosphate galactose-rhamnose-mannose-abequose -> CoA + Undecaprenyl diphosphate galactose-rhamnose-mannose-abequose-acetyl | cytosol | - | - | -
Glucose-1-phosphate thymidylyltransferase | DTTP + D-Glucose 1-phosphate + H+ -> DTDPglucose + Diphosphate | cytosol | 2.7.7.24 | WP_013253283.1 | -
DTDPglucose 4,6-dehydratase | DTDPglucose -> DTDP-4-dehydro-6-deoxy-D-glucose + H2O | cytosol | 4.2.1.46 | WP_013253277.1 or WP_013253286.1 or WP_013256795.1 | -
DTDP-4-dehydrorhamnose 3,5-epimerase | DTDP-4-dehydro-6-deoxy-D-glucose -> DTDP-4-dehydro-6-deoxy-L-mannose | cytosol | 5.1.3.13 | WP_013253284.1 or WP_013256776.1 | -
DTDP-4-dehydrorhamnose reductase | DTDP-4-dehydro-6-deoxy-L-mannose + H+ + NADPH -> DTDP-L-rhamnose + NADP+ | cytosol | 1.1.1.133 | WP_013253285.1 or WP_013256775.1 | -
Rhamnosyl transferase | DTDP-L-rhamnose + Undecaprenyl diphosphate galactose -> DTDP + H+ + Undecaprenyl diphosphate galactose-rhamnose | cytosol | - | - | -
Mannosyl transferase | GDP-D-mannose + Undecaprenyl diphosphate galactose-rhamnose -> GDP + H+ + Undecaprenyl diphosphate galactose-rhamnose-mannose | cytosol | - | - | -
UTP-glucose-1-phosphate uridylyltransferase (irreversible) | D-Glucose 1-phosphate + H+ + UTP -> Diphosphate + UDPglucose | cytosol | 2.7.7.9 | WP_013255443.1 | -
UDPglucose 6-dehydrogenase | H2O + 2 NAD+ + UDPglucose -> 3 H+ + 2 NADH + UDP-D-glucuronate | cytosol | 1.1.1.22 | WP_013256788.1 or WP_013256803.1 | -
Glutamine-fructose-6-phosphate transaminase | D-Fructose 6-phosphate + L-Glutamine -> D-Glucosamine 6-phosphate + L-Glutamate | cytosol | 2.6.1.16 | WP_013254836.1 or WP_013256110.1 or WP_013256258.1 | -
Phosphoglucosamine mutase | D-Glucosamine 1-phosphate <-> D-Glucosamine 6-phosphate | cytosol | 5.4.2.10 | WP_013254867.1 | -
Glutamate racemase | D-Glutamate <-> L-Glutamate | cytosol | 5.1.1.3 | WP_013255044.1 | -
Mannose-1-phosphate guanylyltransferase (GDP) | GDP + H+ + D-Mannose 1-phosphate -> GDP-D-mannose + Phosphate | cytosol | 2.7.7.22 | WP_013256278.1 | -
Murein D,D-carboxypeptidase (murein5px4p) (periplasm) | H2O + Two disacharide linked murein units, pentapeptide crosslinked tetrapeptide (A2pm->D-ala) (middle of chain) -> D-Alanine + Two disacharide linked murein units, tetrapeptide corsslinked tetrapeptide (A2pm->D-ala) (middle of chain) | extracellular space | 3.4.16.4 | WP_013254058.1 | -
Murein D,D-carboxypeptidase (murein5px4px4p) (periplasm) | H2O + Three disacharide linked murein units (pentapeptide crosslinked tetrapeptide (A2pm->D-ala) tetrapeptide corsslinked tetrapeptide (A2pm->D-ala)) (middle of chain) -> D-Alanine + Three disacharide linked murein units (tetrapeptide crosslinked tetrapeptide (A2pm->D-ala) & tetrapeptide corsslinked tetrapeptide (A2pm->D-ala)) (middle of chain) | extracellular space | 3.4.16.4 | WP_013254058.1 | -
Murein D,D-carboxypeptidase (murein5p5p) (periplasm) | H2O + Two linked disacharide pentapeptide murein units (uncrosslinked, middle of chain) -> D-Alanine + Two linked disacharide pentapeptide and tetrapeptide murein units (uncrosslinked, middle of chain) | extracellular space | 3.4.16.4 | WP_013254058.1 | -
Murein D,D-carboxypeptidase (murein5p4p) (periplasm) | H2O + Two linked disacharide pentapeptide and tetrapeptide murein units (uncrosslinked, middle of chain) -> D-Alanine + Two linked disacharide tetrapeptide murein units (uncrosslinked, middle of chain) | extracellular space | 3.4.16.4 | WP_013254058.1 | -
Murein D,D-carboxypeptidase (murein5p3p) (periplasm) | H2O + Two linked disacharide pentapeptide and tripeptide murein units (uncrosslinked, middle of chain) -> D-Alanine + Two linked disacharide tetrapeptide and tripeptide murein units (uncrosslinked, middle of chain) | extracellular space | 3.4.16.4 | WP_013254058.1 | -
Myo-inositol 1-phosphatase | H2O + 1D-myo-Inositol 1-phosphate -> Myo-Inositol + Phosphate | cytosol | 3.1.3.25 | WP_013255690.1 | -
Undecaprenyl-diphosphatase | H2O + Undecaprenyl diphosphate -> H+ + Phosphate + Undecaprenyl phosphate | cytosol | - | WP_013253502.1 or WP_013256369.1 | -
Undecaprenol-phosphate galactosephosphotransferase | 2 H+ + Undecaprenyl phosphate + UDPgalactose -> UMP + Undecaprenyl diphosphate galactose | cytosol | - | - | -
Undecaprenyl-diphosphatase (periplasm) | H2O + Undecaprenyl diphosphate -> H+ + Phosphate + Undecaprenyl phosphate | extracellular space | - | WP_013256369.1 | -

Subsystem: Cell Envelope Biosynthesis